A KEGG organism pathway
Organism: Panthera pardus (leopard) (Eukaryotes > Animals > Mammals > Carnivora)
Genes are placed on KEGG's reference pathway by orthology. The organism may not use every step.

Interactions and regulation (reference wiring, genes placed by orthology):
Dopamine activates DRD1.
Amfetamine (INN) inhibits MAOA/MAOB.
PRKCA/PRKCB/PRKCG activates SLC6A3.
SLC6A3 binds STX1A.
L-Glutamate activates GRIN1 group (GRIN1, GRIN2A, GRIN2B, GRIN2C, GRIN2D, GRIN3A, GRIN3B) and GRIA1 group (GRIA1, GRIA2, GRIA3, GRIA4).
Calcium cation binds CALM2 group (CALM2, CALM3, CALML4, CALML6, CALM1, 109257442 [CALM], 109262226 [CALM], 109273783 [CALM], 109273784 [CALM], 109273854 [CALM]).
CALM2 group activates CAMK2D group (CAMK2D, CAMK2G, CAMK2B, CAMK2A, CAMK4).
CAMK2D group activates CREB1 group (CREB1, ATF2, ATF4, CREB3L1, CREB3L3, CREB3L4, CREB3L2, CREB3, CREB5, ATF6B).
CREB1 group induces expression of PDYN, ARC and FOS.
Amfetamine (INN) activates TH.
Amfetamine (INN) activates CAMK2G group (CAMK2D, CAMK2G, CAMK2B, CAMK2A).
CAMK2G group activates SLC6A3.
DRD1 activates 109253465 [GNAS]/109253466 [GNAS].
109253465 [GNAS]/109253466 [GNAS] activates ADCY5.
ADCY5 activates 3',5'-Cyclic AMP.
3',5'-Cyclic AMP activates PRKACB/PRKACA.
PRKACB/PRKACA activates GRIA1 group, GRIN1 group and CACNA1C/CACNA1D by phosphorylation.
PPP1R1B inhibits PPP1CA/PPP1CB/PPP1CC.
PPP1CA/PPP1CB/PPP1CC inhibits CREB1 group by dephosphorylation.
CALM2 group activates PPP3CA group (PPP3CA, PPP3CC, PPP3R1, PPP3R2).
CREB1 group induces expression of FOSB.
FOSB binds JUN, SIRT1 and HDAC1/HDAC2.
FOSB represses expression of FOS.
SIRT1 represses expression of FOS.
HDAC1/HDAC2 represses expression of FOS.

Genes:
MAOA (109248044): amine oxidase [flavin-containing] A isoform X1 [K00274; EC 1.4.3.4]
MAOB (109248045): amine oxidase [flavin-containing] B [K00274; EC 1.4.3.4]
TH (109259420): tyrosine 3-monooxygenase [K00501; EC 1.14.16.2]
DDC (109267969): aromatic-L-amino-acid decarboxylase isoform X1 [K01593; EC 4.1.1.28, 4.1.1.105]
CALM2 (109246761): calmodulin [K02183]
CALM3 (109253192): calmodulin isoform X1 [K02183]
109257442: calmodulin-alpha-like [K02183]
109262226: calmodulin-like [K02183]
CALML4 (109262791): calmodulin-like protein 4 isoform X1 [K02183]
109273783: calmodulin-like protein 3 [K02183]
109273784: calmodulin-like [K02183]
109273854: calmodulin-like protein 6 [K02183]
CALML6 (109273951): calmodulin-like protein 6 isoform X1 [K02183]
CALM1 (109274449): calmodulin [K02183]
PRKCA (109277056): protein kinase C alpha type isoform X1 [K02677; EC 2.7.11.13]
DRD1 (109267537): D(1A) dopamine receptor [K04144]
PRKACB (109246175): cAMP-dependent protein kinase catalytic subunit beta isoform X1 [K04345; EC 2.7.11.11]
PRKACA (109253991): cAMP-dependent protein kinase catalytic subunit alpha isoform X1 [K04345; EC 2.7.11.11]
PPP3CA (109247332): serine/threonine-protein phosphatase 2B catalytic subunit alpha isoform isoform X1 [K04348; EC 3.1.3.16]
PPP3CC (109277349): serine/threonine-protein phosphatase 2B catalytic subunit gamma isoform isoform X1 [K04348; EC 3.1.3.16]
ATF4 (109265586): cyclic AMP-dependent transcription factor ATF-4 [K04374]
FOS (109253856): proto-oncogene c-Fos [K04379]
JUN (109266785): transcription factor AP-1 [K04448]
ATF2 (109273371): cyclic AMP-dependent transcription factor ATF-2 isoform X1 [K04450]
CAMK2D (109248360): calcium/calmodulin-dependent protein kinase type II subunit delta isoform X1 [K04515; EC 2.7.11.17]
CAMK2G (109264424): calcium/calmodulin-dependent protein kinase type II subunit gamma isoform X1 [K04515; EC 2.7.11.17]
CAMK2B (109267916): calcium/calmodulin-dependent protein kinase type II subunit beta isoform X1 [K04515; EC 2.7.11.17]
CAMK2A (109275954): calcium/calmodulin-dependent protein kinase type II subunit alpha isoform X1 [K04515; EC 2.7.11.17]
STX1A (109250597): syntaxin-1A isoform X1 [K04560]
109253465: guanine nucleotide-binding protein G(s) subunit alpha [K04632]
109253466: guanine nucleotide-binding protein G(s) subunit alpha [K04632]
CACNA1C (109276255): voltage-dependent L-type calcium channel subunit alpha-1C isoform X1 [K04850]
CACNA1D (109247930): voltage-dependent L-type calcium channel subunit alpha-1D isoform X1 [K04851]
SLC6A3 (109267683): solute carrier family 6 (neurotransmitter transporter, dopamine) member 3 [K05036]
GRIA1 (109275994): glutamate receptor 1 isoform X1 [K05197]
GRIA2 (109262480): glutamate receptor 2 isoform X1 [K05198]
GRIA3 (109250724): glutamate receptor 3 isoform X1 [K05199]
GRIA4 (109258459): glutamate receptor 4 [K05200]
GRIN1 (109260229): glutamate receptor ionotropic, NMDA 1 isoform X1 [K05208]
GRIN2A (109278305): glutamate receptor ionotropic, NMDA 2A [K05209]
GRIN2B (109268638): glutamate receptor ionotropic, NMDA 2B [K05210]
GRIN2C (109276963): glutamate receptor ionotropic, NMDA 2C isoform X1 [K05211]
GRIN2D (109252879): glutamate receptor ionotropic, NMDA 2D [K05212]
GRIN3A (109270049): glutamate receptor ionotropic, NMDA 3A [K05213]
GRIN3B (109257731): glutamate receptor ionotropic, NMDA 3B isoform X1 [K05214]
CAMK4 (109267609): calcium/calmodulin-dependent protein kinase type IV isoform X1 [K05869; EC 2.7.11.17]
CREB1 (109265159): cyclic AMP-responsive element-binding protein 1 isoform X1 [K05870]
HDAC1 (109255290): histone deacetylase 1 isoform X1 [K06067; EC 3.5.1.98]
HDAC2 (109263573): histone deacetylase 2 isoform X1 [K06067; EC 3.5.1.98]
PPP3R1 (109262013): calcineurin subunit B type 1 isoform X1 [K06268]
PPP3R2 (109270050): calcineurin subunit B type 2 [K06268]
PPP1CA (109246846): serine/threonine-protein phosphatase PP1-alpha catalytic subunit [K06269; EC 3.1.3.16]
PPP1CB (109266491): serine/threonine-protein phosphatase PP1-beta catalytic subunit [K06269; EC 3.1.3.16]
PPP1CC (109277658): serine/threonine-protein phosphatase PP1-gamma catalytic subunit isoform X1 [K06269; EC 3.1.3.16]
ADCY5 (109266493): adenylate cyclase type 5 isoform X1 [K08045; EC 4.6.1.1]
SLC18A2 (109272958): MFS transporter, DHA1 family, solute carrier family 18 (vesicular amine transporter), member A1/2 [K08155]
SLC18A1 (109277413): MFS transporter, DHA1 family, solute carrier family 18 (vesicular amine transporter), member A1/2 [K08155]
FOSB (109253234): protein FosB [K09029]
CREB5 (109263891): cyclic AMP-responsive element-binding protein 5 isoform X1 [K09047]
CREB3L1 (109245089): cyclic AMP-responsive element-binding protein 3-like protein 1 [K09048]
CREB3L3 (109255940): cyclic AMP-responsive element-binding protein 3-like protein 3 isoform X1 [K09048]
CREB3L4 (109256215): cyclic AMP-responsive element-binding protein 3-like protein 4 isoform X1 [K09048]
CREB3L2 (109269067): cyclic AMP-responsive element-binding protein 3-like protein 2 isoform X1 [K09048]
CREB3 (109270166): cyclic AMP-responsive element-binding protein 3 [K09048]
ATF6B (109260558): cyclic AMP-dependent transcription factor ATF-6 beta isoform X1 [K09049]
SIRT1 (109264323): NAD-dependent protein deacetylase sirtuin-1 isoform X1 [K11411; EC 2.3.1.286]
PPP1R1B (109247418): protein phosphatase 1 regulatory subunit 1B [K15494]
PDYN (109274807): proenkephalin B (prodynorphin) [K15840]
ARC (109273056): activity-regulated cytoskeleton-associated protein [K15867]
PRKCB (109255537): protein kinase C beta type isoform X1 [K19662; EC 2.7.11.13]
PRKCG (109259277): protein kinase C gamma type isoform X1 [K19663; EC 2.7.11.13]

The pathway described above: Amphetamine addiction - Panthera pardus (leopard)
KEGG pathway ppad05031
Class: Human Diseases > Substance dependence
